Trehalose biosynthesis in Pontibacter mangrovi

Class: Glycan biosynthesis. Proteins placed by automatic annotation (unreviewed entries).

Member: alpha,alpha-trehalose-phosphate synthase (UDP-forming) (EC 2.4.1.15). Genes: FJM65_16370 (A0A501VZP0)
  D-glucose 6-phosphate + UDP-alpha-D-glucose = alpha,alpha-trehalose 6-phosphate + UDP + H(+) [RHEA:18889]
Other members. Genes: treZ (FJM65_16400, A0A501W450)
